Organism: Edaphobacter modestus. Proteins placed by automatic annotation (unreviewed entries).

Member: 3-deoxy-8-phosphooctulonate synthase (EC 2.5.1.55). Genes: BDD14_2438 (A0A4Q7YT70)
  D-arabinose 5-phosphate + phosphoenolpyruvate + H2O = 3-deoxy-alpha-D-manno-2-octulosonate-8-phosphate + phosphate [RHEA:14053]

Pathway: lipopolysaccharide biosynthesis (bacterial outer membrane biogenesis) in Edaphobacter modestus.
